Folate transport and metabolism - Thermosynechococcus sichuanensis
KEGG pathway tsq04981
Organism: Thermosynechococcus sichuanensis (Prokaryotes > Bacteria > Cyanobacteriota > Thermosynechococcus)
Projected from a reference pathway through KEGG orthologs, so not all of it need apply to this organism.
Only part of this genome's gene assignments is listed here.
Class: Organismal Systems > Digestive system

Genes
  metH (D3A95_12365): 5-methyltetrahydrofolate--homocysteine methyltransferase [K00548; EC 2.1.1.13]
